Organism: Allopontixanthobacter confluentis. Proteins placed by automatic annotation (unreviewed entries).

Sub-pathway: sulfite from sulfate
Step 1 of 3: sulfate adenylyltransferase (EC 2.7.7.4); adenylyl-sulfate kinase (EC 2.7.1.25). Genes: cysN (GRI44_10060, A0A6L7GKA9)
  sulfate + ATP + H(+) = adenosine 5'-phosphosulfate + diphosphate [RHEA:18133]
  adenosine 5'-phosphosulfate + ATP = 3'-phosphoadenylyl sulfate + ADP + H(+) [RHEA:24152]

Pathway: hydrogen sulfide biosynthesis (sulfur metabolism) in Allopontixanthobacter confluentis.
